MapMan bin: Protein homeostasis > protein quality control > Hsp60 chaperone system
Species: Triticum dicoccoides
Database: MapMan bin assignment (PLAZA 5.0)
Identifier: 19.1.7
Parent bin: Protein homeostasis > protein quality control
Child terms with annotated genes: Protein homeostasis > protein quality control > Hsp60 chaperone system > chaperone (Hsp60) (16); Protein homeostasis > protein quality control > Hsp60 chaperone system > Hsp60-co-chaperone (Hsp20) (6); Protein homeostasis > protein quality control > Hsp60 chaperone system > Hsp60-co-chaperone (Hsp10) (4)

Protein homeostasis > protein quality control > Hsp60 chaperone system > chaperone (Hsp60) (16):
LOC119311628, LOC119302943, LOC119288959, LOC119330552, LOC119361952, LOC119288173, TRIDC4AG055880, TRIDC2BG048020, LOC119287246, LOC119291738, LOC119268165, TRIDC5BG083320, TRIDC1BG026450, LOC119352919, LOC119322425, LOC119319182

Protein homeostasis > protein quality control > Hsp60 chaperone system > Hsp60-co-chaperone (Hsp20) (6):
- TRIDC6AG051010
- LOC119301597 (20 kDa chaperonin, chloroplastic-like)
- LOC119336586 (20 kDa chaperonin, chloroplastic-like)
- LOC119323474 (20 kDa chaperonin, chloroplastic-like)
- TRIDC5BG036180
- LOC119328992 (20 kDa chaperonin, chloroplastic-like)

Protein homeostasis > protein quality control > Hsp60 chaperone system > Hsp60-co-chaperone (Hsp10) (4):
LOC119275439, TRIDC1BG037760, TRIDC2AG018250, TRIDC2BG022170
